Pathway: Biotin metabolism - Dermatobacter hominis
KEGG pathway dhi00780
Organism: Dermatobacter hominis (Prokaryotes > Bacteria > Actinomycetota > Dermatobacter)
Derived from the reference map by orthology, which does not show that the pathway is active here.
Only part of this genome's gene assignments is listed here.
Class: Metabolism > Metabolism of cofactors and vitamins

Biotin (vitamin H or vitamin B7) is the essential cofactor of biotin-dependent carboxylases, such as pyruvate carboxylase and acetyl-CoA carboxylase. Mammals cannot synthesize biotin, while in bacteria, fungi, and plants it is synthesized from pimelate thioester through different pathways. In E. coli and many organisms, pimelate thioester is derived from malonyl-ACP. The pathway starts with the methylation to malonyl-ACP methyl ester, followed by the fatty acid chain elongation cycle to form pimeloyl-ACP methyl ester, which is then demethylated to form pimeloyl-ACP. Pimeloyl-ACP is converted to biotin through the final four steps in the biotin bicyclic ring assembly, which are conserved among biotin-producing organisms. In B. subtilis, biotin is derived from pimeloyl-ACP formed by oxidative cleavage of long-chain acyl-ACPs. Some bacteria synthesize biotin from pimeloyl-CoA derived from pimelate. Biotin is covalently attached to biotin-dependent carboxylase by biotin protein ligase, also known as holocarboxylase synthase in mammals, to form an active holocarboxylase. After degradation of the biotinylated carboxylase into biocytin, it is further degraded by biotinidase to release free biotin, which is recycled in holocarboxylase synthesis. Biotin is catabolized by beta-oxidation of the valeric acid side chain or oxidation of sulfur in the heterocyclic ring.

Biotin biosynthesis, pimeloyl-ACP/CoA => biotin (module M00123, partly present):
Step 1: Pimeloyl-[acyl-carrier protein] => 8-Amino-7-oxononanoate. Pimeloyl-[acyl-carrier protein] + L-Alanine <=> 8-Amino-7-oxononanoate + Acyl-carrier protein + CO2 (R10124, EC 2.3.1.47). Catalysed by 8-amino-7-oxononanoate synthase: LH044_10745.
Step 2: New starting compound: Pimeloyl-CoA => 8-Amino-7-oxononanoate. Pimeloyl-CoA + L-Alanine <=> 8-Amino-7-oxononanoate + CoA + CO2 (R03210, EC 2.3.1.47). Catalysed by 8-amino-7-oxononanoate synthase: LH044_10745.
Step 3: 8-Amino-7-oxononanoate => 7,8-Diaminononanoate. S-Adenosyl-L-methionine + 8-Amino-7-oxononanoate <=> S-Adenosyl-4-methylthio-2-oxobutanoate + 7,8-Diaminononanoate (R03231, EC 2.6.1.62). Catalysed by adenosylmethionine---8-amino-7-oxononanoate aminotransferase: bioA (LH044_10740).
Step 4: 7,8-Diaminononanoate => Dethiobiotin. Reaction R03182.
Step 5: Dethiobiotin => Biotin. Dethiobiotin + Sulfur donor + 2 S-Adenosyl-L-methionine + 2 e- + 2 H+ <=> Biotin + 2 L-Methionine + 2 5'-Deoxyadenosine (R01078, EC 2.8.1.6). Catalysed by biotin synthase: bioB (LH044_19075).

Further reactions:
* 3-Ketoglutaryl-[acp] methyl ester => 3-Hydroxyglutaryl-[acp] methyl ester. 3-Ketoglutaryl-[acp] methyl ester + NADPH + H+ <=> 3-Hydroxyglutaryl-[acp] methyl ester + NADP+ (R10116, EC 1.1.1.100). Catalysed by 3-oxoacyl-[acyl-carrier protein] reductase: LH044_02830, LH044_09125, LH044_15980, LH044_17165, LH044_18590.
* 3-Ketopimeloyl-[acp] methyl ester => 3-Hydroxypimeloyl-[acp] methyl ester. 3-Ketopimeloyl-[acp] methyl ester + NADPH + H+ <=> 3-Hydroxypimeloyl-[acp] methyl ester + NADP+ (R10120, EC 1.1.1.100). Catalysed by 3-oxoacyl-[acyl-carrier protein] reductase: LH044_02830, LH044_09125, LH044_15980, LH044_17165, LH044_18590.
* Biotin => Biotinyl-5'-AMP. ATP + Biotin <=> Diphosphate + Biotinyl-5'-AMP (R01074, EC 6.3.4.15). Catalysed by BirA family transcriptional regulator, biotin operon repressor / biotin---[acetyl-CoA-carboxylase] ligase: LH044_19935.
* Biotinyl-5'-AMP => Holo-[carboxylase]. Biotinyl-5'-AMP + Apo-[carboxylase] <=> AMP + Holo-[carboxylase] (R05145, EC 6.3.4.15). Catalysed by BirA family transcriptional regulator, biotin operon repressor / biotin---[acetyl-CoA-carboxylase] ligase: LH044_19935.
